Organism: Aeoliella mucimassa Pan181, genome GCF_007748035.1 (Planctomycetota); 31 of 33 orthologous groups of one pathway present.

- RplA, Ribosomal protein L1 (COG0081): Pan181_RS21035 (WP_145249779.1, 225 aa)
- RplB, Ribosomal protein L2 (COG0090): Pan181_RS21350 (WP_145249882.1, 287 aa)
- RplC, Ribosomal protein L3 (COG0087): Pan181_RS21335 (WP_145252383.1, 217 aa)
- RplD, Ribosomal protein L4 (COG0088): Pan181_RS21340 (WP_145249878.1, 220 aa)
- RplE, Ribosomal protein L5 (COG0094): Pan181_RS21395 (WP_145249909.1, 189 aa)
- RplF, Ribosomal protein L6P/L9E (COG0097): Pan181_RS21410 (WP_145249917.1, 181 aa)
- RplI, Ribosomal protein L9 (COG0359): Pan181_RS19040 (WP_145249116.1, 174 aa)
- RplJ, Ribosomal protein L10 (COG0244): Pan181_RS21040 (WP_145249780.1, 176 aa)
- RplK, Ribosomal protein L11 (COG0080): Pan181_RS21030 (WP_145249777.1, 141 aa)
- RplL, Ribosomal protein L7/L12 (COG0222): Pan181_RS06690 (WP_145246091.1, 84 aa), Pan181_RS21045 (WP_145249781.1, 135 aa)
- RplM, Ribosomal protein L13 (COG0102): Pan181_RS24335 (WP_145251363.1, 147 aa)
- RplN, Ribosomal protein L14 (COG0093): Pan181_RS21385 (WP_145249903.1, 122 aa)
- RplO, Ribosomal protein L15 (COG0200): Pan181_RS21425 (WP_145249926.1, 162 aa)
- RplP, Ribosomal protein L16/L10AE (COG0197): Pan181_RS21370 (WP_145249893.1, 137 aa)
- RplQ, Ribosomal protein L17 (COG0203): Pan181_RS22095 (WP_145250294.1, 225 aa)
- RplR, Ribosomal protein L18 (COG0256): Pan181_RS21415 (WP_145249920.1, 122 aa)
- RplS, Ribosomal protein L19 (COG0335): Pan181_RS20555 (WP_145249619.1, 120 aa)
- RplT, Ribosomal protein L20 (COG0292): Pan181_RS25410 (WP_145251744.1, 117 aa)
- RplU, Ribosomal protein L21 (COG0261): Pan181_RS02010 (WP_145245246.1, 103 aa)
- RplV, Ribosomal protein L22 (COG0091): Pan181_RS21360 (WP_145249888.1, 108 aa)
- RplW, Ribosomal protein L23 (COG0089): Pan181_RS21345 (WP_145249879.1, 104 aa)
- RplX, Ribosomal protein L24 (COG0198): Pan181_RS21390 (WP_145249906.1, 122 aa)
- RplY, Ribosomal protein L25 (general stress protein Ctc) (COG1825): Pan181_RS19060 (WP_145249123.1, 210 aa)
- RpmA, Ribosomal protein L27 (COG0211): Pan181_RS21710 (WP_145250073.1, 82 aa)
- RpmB, Ribosomal protein L28 (COG0227): Pan181_RS12630 (WP_145247174.1, 87 aa)
- RpmC, Ribosomal protein L29 (COG0255): Pan181_RS21375 (WP_145249897.1, 73 aa)
- RpmE, Ribosomal protein L31 (COG0254): Pan181_RS10200 (WP_145246717.1, 78 aa)
- RpmF, Ribosomal protein L32 (COG0333): Pan181_RS04075 (WP_145245608.1, 61 aa)
- RpmG, Ribosomal protein L33 (COG0267): Pan181_RS18690 (WP_145249001.1, 59 aa)
- RpmI, Ribosomal protein L35 (COG0291): Pan181_RS25415 (WP_145251746.1, 67 aa)
- RpmJ, Ribosomal protein L36 (COG0257): Pan181_RS22120 (WP_145250307.1, 37 aa)
Not found in this genome: RpmD (COG1841), RpmH (COG0230)

Pathway or system: Ribosome 50S subunit.
